D-glycero-D-manno-heptose 7-phosphate biosynthesis in Flagellimonas maritima

Class: Carbohydrate biosynthesis. Proteins placed by automatic annotation (unreviewed entries).

Sub-pathway: D-glycero-alpha-D-manno-heptose 7-phosphate and D-glycero-beta-D-manno-heptose 7-phosphate from sedoheptulose 7-phosphate
Step 1 of 1: D-sedoheptulose-7-phosphate isomerase (EC 5.3.1.28). Genes: gmhA (HME9304_00214, A0A2Z4LPR6)
  2 D-sedoheptulose 7-phosphate = D-glycero-alpha-D-manno-heptose 7-phosphate + D-glycero-beta-D-manno-heptose 7-phosphate [RHEA:27489]
